TRNA-queuosine biosynthesis in Brachyspira intermedia PWS/A

Class: tRNA modification. Proteins placed by automatic annotation (unreviewed entries).

Member: tRNA-guanosine(34) preQ1 transglycosylase (EC 2.4.2.29). Genes: tgt (Bint_0567, G0EJS7)
  7-aminomethyl-7-carbaguanine + guanosine(34) in tRNA = 7-aminomethyl-7-carbaguanosine(34) in tRNA + guanine [RHEA:24104]
Member: S-adenosylmethionine:tRNA ribosyltransferase-isomerase (EC 2.4.99.17). Genes: queA (Bint_0708, G0EKE9)
  7-aminomethyl-7-carbaguanosine(34) in tRNA + S-adenosyl-L-methionine = epoxyqueuosine(34) in tRNA + adenine + L-methionine + 2 H(+) [RHEA:32155]
Member: epoxyqueuosine reductase (EC 1.17.99.6). Genes: Bint_0825 (G0EL72)
  epoxyqueuosine(34) in tRNA + AH2 = queuosine(34) in tRNA + A + H2O [RHEA:32159]
